Organism: Papillibacter cinnamivorans DSM 12816. Proteins placed by automatic annotation (unreviewed entries).

Sub-pathway: 1-deoxy-D-xylulose 5-phosphate from D-glyceraldehyde 3-phosphate and pyruvate
Step 1 of 1: 1-deoxy-D-xylulose-5-phosphate synthase (EC 2.2.1.7). Genes: dxs (SAMN02745168_0024, A0A1W2CJR5)
  D-glyceraldehyde 3-phosphate + pyruvate + H(+) = 1-deoxy-D-xylulose 5-phosphate + CO2 [RHEA:12605]

Pathway: 1-deoxy-D-xylulose 5-phosphate biosynthesis (metabolic intermediate biosynthesis) in Papillibacter cinnamivorans DSM 12816.
